Organism: Solanum tuberosum
Source: MapMan bin assignment (PLAZA 5.0)

Genes assigned to this bin (2):
- LOC102604667 (serine/threonine-protein kinase/endoribonuclease IRE1a-like)
- LOC102604683 (serine/threonine-protein kinase/endoribonuclease IRE1b-like)

MapMan bin: Protein modification > phosphorylation > bifunctional protein kinase and mRNA endoribonuclease (IRE)
Identifier: 18.4.12
Parent bin: Protein modification > phosphorylation
